A KEGG organism pathway
Organism: Galeopterus variegatus (Sunda flying lemur) (Eukaryotes > Animals > Mammals > Dermoptera)
Projected from a reference pathway through KEGG orthologs, so not all of it need apply to this organism.

[Interactions and regulation (reference wiring, genes placed by orthology)]
  Nicotine activates 103585251 [CHRNA7], CHRNA4/CHRNB2, CHRNA3/CHRNB4 and CHRNA3/CHRNB2.
  CHRNA4/CHRNB2 activates JAK2.
  JAK2 activates 103595356 [STAT3].
  103595356 [STAT3] induces expression of IKBKE and CCND1.
  103585251 [CHRNA7] activates ARRB2/ARRB1 and JAK2.
  ARRB2/ARRB1 activates SRC.
  SRC activates RAF1.
  RAF1 activates RB1.
  RB1 has lost its interaction with E2F1.
  E2F1 induces expression of BIRC5, XIAP/103610749 [XIAP], CDC6 and CDC25A.
  4-(N-Nitrosomethylamino)-1-(3-pyridyl)-1-butanone activates 103585251 [CHRNA7], CHRNA4/CHRNB2, CHRNA3/CHRNB4 and CHRNA3/CHRNB2.
  N'-Nitrosonornicotine activates 103585251 [CHRNA7], CHRNA4/CHRNB2, CHRNA3/CHRNB4 and CHRNA3/CHRNB2.
  Calcium cation activates PIK3CD group (PIK3CD, PIK3CA, PIK3CB, PIK3R3, PIK3R2, PIK3R1) and HRAS/KRAS/NRAS.
  PIK3CD group activates Phosphatidylinositol-3,4,5-trisphosphate.
  Phosphatidylinositol-3,4,5-trisphosphate activates AKT3 group (AKT3, AKT1, AKT2, 103605698 [AKT]).
  AKT3 group activates MTOR, NFKB1/RELA and BIRC5.
  HRAS/KRAS/NRAS activates RAF1.
  RAF1 activates MAP2K1/MAP2K2 by phosphorylation.
  MAP2K1/MAP2K2 activates MAPK1/MAPK3 by phosphorylation.
  MAPK1/MAPK3 activates FOS, JUN, MYC and BCL2.
  Serotonin indirectly activates PRKCA group (PRKCA, PRKCB, PRKCG, 103583388 [PRKCG]).
  PRKCA group activates RAF1.
  Bombesin indirectly activates PRKCA group.
  L-Adrenaline activates ADRB1/ADRB2.
  ADRB1/ADRB2 activates GNAS/103608866 [GNAS] and GNAI3/GNAI1/GNAI2.
  GNAI3/GNAI1/GNAI2 activates PIK3CD group.
  AKT3 group inhibits BAD by phosphorylation.
  GNAS/103608866 [GNAS] activates ADCY1 group (ADCY1, ADCY2, ADCY3, ADCY4, ADCY5, ADCY6, ADCY7, ADCY8, ADCY9, 103583204 [ADCY7]).
  ADCY1 group activates 3',5'-Cyclic AMP.
  3',5'-Cyclic AMP activates PRKACA/PRKACB.
  PRKACA/PRKACB activates CREB1 group (CREB1, ATF2, ATF4, CREB3L2, CREB3L4, CREB3L1, CREB3, CREB3L3, CREB5, ATF6B, 103584009 [CREB3]) by phosphorylation.
  L-Noradrenaline activates ADRB1/ADRB2.
  Nicotine activates ADRB1/ADRB2 and CHRNA9.
  CHRNA9 activates PIK3CD group.
  PIK3CD group activates RPS6KA3 group (RPS6KA3, RPS6KA6, RPS6KA1, 103598337 [RPS6KA]).
  AKT3 group activates ESR2 by phosphorylation.
  RPS6KA3 group activates ESR2.
  4-(N-Nitrosomethylamino)-1-(3-pyridyl)-1-butanone activates ADRB1/ADRB2 and CHRNA9.
  Bisphenol A activates ESR2.
  ESR2 activates SRC.
  SRC activates HRAS/KRAS/NRAS.
  MAPK1/MAPK3 activates ESR2 by phosphorylation.
  Estradiol-17beta activates ESR2.
  Bisphenol A activates EGFR/103604776 [EGFR].
  EGFR/103604776 [EGFR] activates GRB2.
  GRB2 activates SOS2.
  SOS2 activates HRAS/KRAS/NRAS.
  The complex of VDR/FOS/JUN + ESR2 induces expression of CHRNA9 and CCND3.
  Arsenite/Sodium arsenite activates EGFR/103604776 [EGFR].
  EGFR/103604776 [EGFR] activates PIK3CD group.
  AKT3 group indirectly activates MTOR.
  MTOR inhibits EIF4EBP1 by phosphorylation.
  MTOR activates RPS6KB2/RPS6KB1 by phosphorylation.
  Progesterone activates PAQR7/PAQR8/PAQR5, PGR and AR.
  PAQR7/PAQR8/PAQR5 activates PIK3CD group.
  Medroxyprogesterone acetate activates PAQR7/PAQR8/PAQR5, the complex of PGR + SRC, PGR and AR.
  The complex of PGR + SRC activates PIK3CD group and GRB2.
  PGR induces expression of CCND1, TNFSF11, STAT5A/103595352 [STAT5B], BCL6, KLF5, KLF4, WNT1, 103598534 [NOTCH2] and JAG1.
  ESR2 induces expression of EGF, FGF5 group (FGF5, FGF7, FGF20, FGF9, FGF17, FGF18, FGF8, FGF16, FGF10, FGF3, FGF6, FGF22, 103604998 [FGF]) and DLL4/DLL3/DLL1.
  2,3,7,8-Tetrachlorodibenzodioxin activates AHR/103591489 [AHR].
  Benzo[a]pyrene activates AHR/103591489 [AHR].
  Hexachlorobenzene activates AHR/103591489 [AHR].
  3,3',4,4',5-Pentachlorobiphenyl activates AHR/103591489 [AHR].
  DDT activates NR1I3.
  The complex of AHR/103591489 [AHR] + ARNT induces expression of 103588057 [CYP1A1], 103600797 [CYP1B1], EPHX1 group (EPHX1, EPHX2, EPHX3, EPHX4), GSTM3 group (GSTM3, MGST2, GSTO2, MGST3, MGST1, GSTO1, GSTA4, 103583638 [GST], 103585612 [GST], 103585621 [GST], 103587154 [GST], 103587155 [GST], 103587156 [GST], 103587157 [GST], 103605424 [GST], 103609025 [GST]), UGT1A6 group (UGT1A6, UGT2A3, 103599869 [UGT], 103599871 [UGT], 103599872 [UGT], 103599873 [UGT], 103609494 [UGT], 103609495 [UGT], 103609500 [UGT], 103610440 [UGT]) and 103600497 [CYP2B].
  Bis(2-ethylhexyl)phthalate activates PPARA.
  Di(2-ethylhexyl) adipate activates PPARA.
  Nafenopin activates PPARA.
  Clofibrate activates PPARA.
  Phenobarbital activates NR1I3.
  Gemfibrozil activates PPARA.
  Trichloroacetate activates PPARA.
  The complex of NR1I3 + RXRA/RXRB/RXRG induces expression of 103600497 [CYP2B], 103606316 [CYP3A]/103606317 [CYP3A] and 103588057 [CYP1A1]/103588056 [CYP1A2].
  PPARA binds RXRA/RXRB/RXRG.

[Genes]
  103583204: adenylate cyclase type 7-like [K08047; EC 4.6.1.1]
  103583388: protein kinase C gamma type [K19663; EC 2.7.11.13]
  103583638: uncharacterized protein LOC103583638 [K00799; EC 2.5.1.18]
  103583848: prostaglandin E synthase 3-like [K15730; EC 5.3.99.3]
  103584009: cyclic AMP-responsive element-binding protein 3 [K09048]
  CHRNA9 (103585066): neuronal acetylcholine receptor subunit alpha-9 [K04810]
  PRKACA (103585135): cAMP-dependent protein kinase catalytic subunit alpha isoform X1 [K04345; EC 2.7.11.11]
  GRB2 (103585172): growth factor receptor-bound protein 2 [K04364]
  CREB3L2 (103585217): cyclic AMP-responsive element-binding protein 3-like protein 2 [K09048]
  103585251: neuronal acetylcholine receptor subunit alpha-7 [K04809]
  ESR2 (103585324): estrogen receptor beta [K08551]
  PIK3R3 (103585463): LOW QUALITY PROTEIN: phosphatidylinositol 3-kinase regulatory subunit gamma [K02649]
  KPNA2 (103585491): LOW QUALITY PROTEIN: importin subunit alpha-1 [K15043]
  GNAI3 (103585560): guanine nucleotide-binding protein G(k) subunit alpha [K04630]
  103585612: glutathione S-transferase Mu 1 [K00799; EC 2.5.1.18]
  103585621: glutathione S-transferase Mu 1-like [K00799; EC 2.5.1.18]
  GSTM3 (103585630): glutathione S-transferase Mu 3 [K00799; EC 2.5.1.18]
  VEGFA (103585760): LOW QUALITY PROTEIN: vascular endothelial growth factor A [K05448]
  BAD (103586204): bcl2 antagonist of cell death [K02158]
  FGF5 (103586304): fibroblast growth factor 5 isoform X1 [K04358]
  CREB3L4 (103586347): cyclic AMP-responsive element-binding protein 3-like protein 4 isoform X1 [K09048]
  KPNA5 (103586462): importin subunit alpha-6 [K15042]
  PIK3CD (103586572): phosphatidylinositol 4,5-bisphosphate 3-kinase catalytic subunit delta isoform isoform X1 [K00922; EC 2.7.1.153]
  CREB1 (103586701): cyclic AMP-responsive element-binding protein 1 isoform X1 [K05870]
  PIK3CA (103586784): phosphatidylinositol 4,5-bisphosphate 3-kinase catalytic subunit alpha isoform [K00922; EC 2.7.1.153]
  E2F1 (103586861): transcription factor E2F1 [K17454]
  103587154: glutathione S-transferase theta-2B-like isoform X1 [K00799; EC 2.5.1.18]
  103587155: glutathione S-transferase theta-4 [K00799; EC 2.5.1.18]
  103587156: glutathione S-transferase theta-1-like [K00799; EC 2.5.1.18]
  103587157: glutathione S-transferase theta-1 isoform X1 [K00799; EC 2.5.1.18]
  CCND3 (103587459): G1/S-specific cyclin-D3 isoform X1 [K10152]
  MGST2 (103587634): microsomal glutathione S-transferase 2 [K00799; EC 2.5.1.18]
  MYC (103587820): myc proto-oncogene protein [K04377]
  PIK3CB (103587883): phosphatidylinositol 4,5-bisphosphate 3-kinase catalytic subunit beta isoform [K00922; EC 2.7.1.153]
  103588056: cytochrome P450 1A2 [K07409; EC 1.14.14.1]
  103588057: cytochrome P450 1A1 [K07408; EC 1.14.14.1]
  GNAI1 (103588331): guanine nucleotide-binding protein G(i) subunit alpha-1 [K04630]
  103588342: LOW QUALITY PROTEIN: heat shock protein HSP 90-beta-like [K04079]
  ARRB2 (103588410): beta-arrestin-2 [K04439]
  EGF (103588497): pro-epidermal growth factor isoform X1 [K04357]
  DLL4 (103588543): delta-like protein 4 [K06051]
  HSP90B1 (103588567): endoplasmin [K09487]
  ADCY5 (103588664): adenylate cyclase type 5 [K08045; EC 4.6.1.1]
  FGF7 (103588673): fibroblast growth factor 7 [K04358]
  CREB3L1 (103588716): cyclic AMP-responsive element-binding protein 3-like protein 1 [K09048]
  FGF20 (103588746): fibroblast growth factor 20 [K04358]
  ADCY3 (103588815): adenylate cyclase type 3 [K08043; EC 4.6.1.1]
  WNT1 (103588854): proto-oncogene Wnt-1 [K03209]
  ADCY6 (103588863): adenylate cyclase type 6 [K08046; EC 4.6.1.1]
  KPNB1 (103589107): importin subunit beta-1 [K14293]
  ADRB1 (103589135): beta-1 adrenergic receptor [K04141]
  NRAS (103589329): GTPase NRas [K07828]
  SOS2 (103589434): son of sevenless homolog 2 isoform X1 [K03099]
  PRKACB (103589593): cAMP-dependent protein kinase catalytic subunit beta isoform X1 [K04345; EC 2.7.11.11]
  RPS6KB2 (103589982): ribosomal protein S6 kinase beta-2 isoform X1 [K04688; EC 2.7.11.1]
  AIP (103589988): AH receptor-interacting protein [K17767]
  PAQR7 (103590053): membrane progestin receptor alpha [K25039]
  UGT1A6 (103590113): UDP-glucuronosyltransferase 1-6 isoform X1 [K00699; EC 2.4.1.17]
  ADCY4 (103590144): adenylate cyclase type 4 isoform X1 [K08044; EC 4.6.1.1]
  AKT3 (103590279): RAC-gamma serine/threonine-protein kinase [K04456; EC 2.7.11.1]
  HSP90AB1 (103590414): heat shock protein HSP 90-beta [K04079]
  RAF1 (103590618): RAF proto-oncogene serine/threonine-protein kinase [K04366; EC 2.7.11.1]
  IKBKE (103590768): inhibitor of nuclear factor kappa-B kinase subunit epsilon isoform X1 [K07211; EC 2.7.11.10]
  RPS6KA3 (103590810): ribosomal protein S6 kinase alpha-3 [K04373; EC 2.7.11.1]
  ADCY9 (103591384): adenylate cyclase type 9 [K08049; EC 4.6.1.1]
  103591489: aryl hydrocarbon receptor [K09093]
  CDC25A (103591612): M-phase inducer phosphatase 1 [K06645; EC 3.1.3.48]
  RXRA (103591675): retinoic acid receptor RXR-alpha [K08524]
  FGF9 (103591744): fibroblast growth factor 9 [K04358]
  ADCY8 (103591872): adenylate cyclase type 8 [K08048; EC 4.6.1.1]
  CHRNB4 (103591959): neuronal acetylcholine receptor subunit beta-4 [K04815]
  CHRNA3 (103591961): neuronal acetylcholine receptor subunit alpha-3 [K04805]
  MAPK1 (103592192): mitogen-activated protein kinase 1 [K04371; EC 2.7.11.24]
  JUN (103592390): transcription factor AP-1 [K04448]
  PRKCB (103592574): protein kinase C beta type isoform X1 [K19662; EC 2.7.11.13]
  SRC (103592660): proto-oncogene tyrosine-protein kinase Src isoform X1 [K05704; EC 2.7.10.2]
  PTGES3 (103592681): prostaglandin E synthase 3 [K15730; EC 5.3.99.3]
  PAQR5 (103592952): membrane progestin receptor gamma isoform X1 [K25041]
  JAG1 (103593080): protein jagged-1 [K06052]
  EPHX3 (103593419): epoxide hydrolase 3 [K22368; EC 3.3.2.10]
  RB1 (103593663): retinoblastoma-associated protein [K06618]
  PIK3R2 (103593683): phosphatidylinositol 3-kinase regulatory subunit beta [K02649]
  GNAI2 (103593713): guanine nucleotide-binding protein G(i) subunit alpha-2 isoform X1 [K04630]
  GSTO2 (103593805): glutathione S-transferase omega-2 [K00799; EC 2.5.1.18]
  FGF17 (103593962): fibroblast growth factor 17 [K04358]
  FGF18 (103594351): fibroblast growth factor 18 [K04358]
  CREB3 (103594556): cyclic AMP-responsive element-binding protein 3 [K09048]
  JAK2 (103594579): tyrosine-protein kinase JAK2 [K04447; EC 2.7.10.2]
  KPNA6 (103594939): importin subunit alpha-7 [K15042]
  ADCY7 (103594947): adenylate cyclase type 7 [K08047; EC 4.6.1.1]
  CACNA1C (103595029): voltage-dependent L-type calcium channel subunit alpha-1C [K04850]
  CREB5 (103595172): cyclic AMP-responsive element-binding protein 5 isoform X1 [K09047]
  EGFR (103595295): epidermal growth factor receptor [K04361; EC 2.7.10.1]
  MGST3 (103595313): microsomal glutathione S-transferase 3 [K00799; EC 2.5.1.18]
  RELA (103595334): transcription factor p65 [K04735]
  103595352: LOW QUALITY PROTEIN: signal transducer and activator of transcription 5B-like [K11224]
  STAT5A (103595355): signal transducer and activator of transcription 5A [K11223]
  103595356: signal transducer and activator of transcription 3 [K04692]
  RPS6KB1 (103595380): ribosomal protein S6 kinase beta-1 isoform X1 [K04688; EC 2.7.11.1]
  FGF8 (103595413): fibroblast growth factor 8 [K04358]
  VDR (103595446): vitamin D3 receptor isoform X1 [K08539]
  HSP90AA1 (103595468): heat shock protein HSP 90-alpha [K04079]
  CACNA1A (103595819): voltage-dependent P/Q-type calcium channel subunit alpha-1A [K04344]
  BIRC5 (103595967): baculoviral IAP repeat-containing protein 5 isoform X1 [K08731]
  MAP2K1 (103596129): dual specificity mitogen-activated protein kinase kinase 1 [K04368; EC 2.7.12.2]
  CHRNA4 (103596252): neuronal acetylcholine receptor subunit alpha-4 isoform X1 [K04806]
  AKT1 (103596384): RAC-alpha serine/threonine-protein kinase [K04456; EC 2.7.11.1]
  BCL6 (103596428): B-cell lymphoma 6 protein [K15618]
  NR1I3 (103596549): nuclear receptor subfamily 1 group I member 3 [K08541]
  NFKB1 (103597025): nuclear factor NF-kappa-B p105 subunit [K02580]
  FGF16 (103597068): fibroblast growth factor 16 [K04358]
  AR (103597103): androgen receptor [K08557]
  CACNA1S (103597229): voltage-dependent L-type calcium channel subunit alpha-1S [K04857]
  AIPL1 (103597297): aryl-hydrocarbon-interacting protein-like 1 isoform X1 [K17767]
  ADCY2 (103597918): adenylate cyclase type 2 [K08042; EC 4.6.1.1]
  RXRB (103597936): retinoic acid receptor RXR-beta isoform X1 [K08525]
  AKT2 (103598325): RAC-beta serine/threonine-protein kinase isoform X1 [K04456; EC 2.7.11.1]
  103598337: ribosomal protein S6 kinase alpha-2 [K04373; EC 2.7.11.1]
  ARRB1 (103598410): beta-arrestin-1 [K04439]
  DLL3 (103598510): delta-like protein 3 [K06051]
  UGT2A3 (103598524): UDP-glucuronosyltransferase 2A3 isoform X1 [K00699; EC 2.4.1.17]
  103598534: Notch 2 [K20994]
  KPNA7 (103599238): importin subunit alpha-8 [K15043]
  ATF4 (103599295): cyclic AMP-dependent transcription factor ATF-4 [K04374]
  KRAS (103599501): GTPase KRas [K07827]
  KLF4 (103599555): Krueppel-like factor 4 isoform X1 [K17846]
  ADCY1 (103599611): adenylate cyclase type 1 [K08041; EC 4.6.1.1]
  PRKCG (103599669): protein kinase C gamma type [K19663; EC 2.7.11.13]
  PRKCA (103599847): protein kinase C alpha type [K02677; EC 2.7.11.13]
  103599869: UDP-glucuronosyltransferase 2B4-like isoform X1 [K00699; EC 2.4.1.17]
  103599871: LOW QUALITY PROTEIN: UDP-glucuronosyltransferase 2C1-like [K00699; EC 2.4.1.17]
  103599872: UDP-glucuronosyltransferase 2A2 isoform X1 [K00699; EC 2.4.1.17]
  103599873: UDP-glucuronosyltransferase 2C1-like [K00699; EC 2.4.1.17]
  KLF5 (103599965): Krueppel-like factor 5 [K09206]
  EPHX1 (103600115): epoxide hydrolase 1 [K01253; EC 3.3.2.9]
  MAP2K2 (103600170): dual specificity mitogen-activated protein kinase kinase 2 isoform X1 [K04369; EC 2.7.12.2]
  CREB3L3 (103600172): cyclic AMP-responsive element-binding protein 3-like protein 3 isoform X1 [K09048]
  ARNT (103600278): aryl hydrocarbon receptor nuclear translocator isoform X1 [K09097]
  MAPK3 (103600324): mitogen-activated protein kinase 3 [K04371; EC 2.7.11.24]
  PGR (103600371): progesterone receptor [K08556]
  103600497: cytochrome P450 2B4 [K07412; EC 1.14.14.1]
  103600797: cytochrome P450 1B1 [K07410; EC 1.14.14.1]
  MTOR (103601062): serine/threonine-protein kinase mTOR isoform X1 [K07203; EC 2.7.11.1]
  RPS6KA6 (103601216): ribosomal protein S6 kinase alpha-6 isoform X1 [K04373; EC 2.7.11.1]
  DLL1 (103601359): delta-like protein 1 [K06051]
  RPS6KA1 (103601761): ribosomal protein S6 kinase alpha-1 [K04373; EC 2.7.11.1]
  MGST1 (103601973): microsomal glutathione S-transferase 1 [K00799; EC 2.5.1.18]
  KPNA3 (103602127): importin subunit alpha-4 [K23583]
  FGF10 (103602136): fibroblast growth factor 10 isoform X1 [K04358]
  KPNA1 (103602483): importin subunit alpha-5 [K23940]
  PPARA (103602586): peroxisome proliferator-activated receptor alpha [K07294]
  CACNA1F (103602700): voltage-dependent L-type calcium channel subunit alpha-1F [K04853]
  103603077: voltage-dependent calcium channel L type alpha-1D [K04851]
  ADRB2 (103603414): beta-2 adrenergic receptor [K04142]
  ATF6B (103603638): cyclic AMP-dependent transcription factor ATF-6 beta isoform X1 [K09049]
  103604574: voltage-dependent calcium channel N type alpha-1B [K04849]
  103604776: epidermal growth factor receptor-like [K04361; EC 2.7.10.1]
  103604998: fibroblast growth factor [K04358]
  FGF3 (103604999): fibroblast growth factor 3 [K04358]
  ATF2 (103605275): cyclic AMP-dependent transcription factor ATF-2 isoform X1 [K04450]
  GSTO1 (103605422): glutathione S-transferase omega-1 [K00799; EC 2.5.1.18]
  103605424: glutathione S-transferase omega-2-like [K00799; EC 2.5.1.18]
  103605698: RAC-gamma serine/threonine-protein kinase-like [K04456; EC 2.7.11.1]
  FOS (103605891): proto-oncogene c-Fos [K04379]
  KPNA4 (103605899): importin subunit alpha-3 [K23583]
  AHR (103606115): aryl hydrocarbon receptor [K09093]
  EIF4EBP1 (103606198): eukaryotic translation initiation factor 4E-binding protein 1 [K07205]
  EPHX4 (103606211): epoxide hydrolase 4 [K22369; EC 3.3.-.-]
  103606316: cytochrome P450 3A4-like [K07424; EC 1.14.14.1]
  103606317: cytochrome P450 3A21-like [K07424; EC 1.14.14.1]
  BCL2 (103606686): apoptosis regulator Bcl-2 [K02161]
  EPHX2 (103606837): bifunctional epoxide hydrolase 2 [K08726; EC 3.3.2.10, 3.1.3.76]
  CCND1 (103607082): G1/S-specific cyclin-D1 [K04503]
  RXRG (103607349): retinoic acid receptor RXR-gamma [K08526]
  CDC6 (103607736): cell division control protein 6 homolog isoform X1 [K02213]
  XIAP (103608053): E3 ubiquitin-protein ligase XIAP [K04725; EC 2.3.2.27]
  CHRNB2 (103608112): LOW QUALITY PROTEIN: neuronal acetylcholine receptor subunit beta-2 [K04813]
  PIK3R1 (103608454): phosphatidylinositol 3-kinase regulatory subunit alpha isoform X1 [K02649]
  GNAS (103608810): guanine nucleotide-binding protein G(s) subunit alpha isoforms XLas isoform X1 [K04632]
  103608866: neuroendocrine secretory protein 55 [K04632]
  TNFSF11 (103608964): tumor necrosis factor ligand superfamily member 11 [K05473]
  103609025: glutathione S-transferase A2 isoform X1 [K00799; EC 2.5.1.18]
  GSTA4 (103609252): glutathione S-transferase A4 isoform X1 [K00799; EC 2.5.1.18]
  FGF6 (103609408): fibroblast growth factor 6 [K04358]
  103609494: UDP-glucuronosyltransferase 1-6-like [K00699; EC 2.4.1.17]
  103609495: LOW QUALITY PROTEIN: UDP-glucuronosyltransferase 1-8-like [K00699; EC 2.4.1.17]
  103609500: UDP-glucuronosyltransferase 2B15-like [K00699; EC 2.4.1.17]
  PAQR8 (103610024): membrane progestin receptor beta isoform X1 [K25040]
  FGF22 (103610085): fibroblast growth factor 22 [K04358]
  103610440: UDP-glucuronosyltransferase 2A1-like [K00699; EC 2.4.1.17]
  HRAS (103610513): GTPase HRas isoform X1 [K02833]
  103610749: E3 ubiquitin-protein ligase XIAP-like [K04725; EC 2.3.2.27]

[Compounds on the reference map, across all species]
Calcium cation; Progesterone; L-Noradrenaline; 3',5'-Cyclic AMP; Nicotine; Serotonin; L-Adrenaline; Estradiol-17beta; Bis(2-ethylhexyl)phthalate; DDT; Phosphatidylinositol-3,4,5-trisphosphate; Arsenite; Trichloroethene; Clofibrate; Gemfibrozil; Phenobarbital; Benzo[a]pyrene; 2,3,7,8-Tetrachlorodibenzodioxin; Medroxyprogesterone acetate; Hexachlorobenzene; Trichloroacetate; Nafenopin; Sodium arsenite; Bisphenol A; Di(2-ethylhexyl) adipate; 3,3',4,4',5-Pentachlorobiphenyl; Bombesin; N'-Nitrosonornicotine; 4-(N-Nitrosomethylamino)-1-(3-pyridyl)-1-butanone

Name of this pathway: Chemical carcinogenesis - receptor activation - Galeopterus variegatus (Sunda flying lemur)
KEGG pathway gvr05207
Class: Human Diseases > Cancer: overview

Carcinogenesis is a multistage process that consists of initiation, promotion, and progression stages. Chemicals or environmental factors may act at any of these stages to induce and/or enhance the carcinogenic process. Based on their mode-of-action, carcinogens can be classified as genotoxic or non-genotoxic. Genotoxic agent begins their action at the deoxyribonucleic acid (DNA) level, causing DNA damage through several mechanisms. Non-genotoxic carcinogens are chemicals that cause the development of tumors through multiple non-genotoxic events and epigenetic alterations without direct interaction with DNA. One non-genotoxic mechanism involves receptor activation. Biological mechanisms involving receptor activation fall into two broad categories: (i) those that involve cell surface receptors and some intracellular receptors that activate signal transduction pathways, resulting in biological responses, including gene transcription, and (ii) those that involve intracellular receptors that translocate into the nucleus and act as transcription factors regulating gene expression. Both classes of receptors can be involved in mechanisms of carcinogenesis.

[Related pathways]
  Metabolism of xenobiotics by cytochrome P450; PPAR signaling pathway; MAPK signaling pathway; cAMP signaling pathway; mTOR signaling pathway; PI3K-Akt signaling pathway; VEGF signaling pathway; Estrogen signaling pathway; Chemical carcinogenesis - DNA adducts; MicroRNAs in cancer; Chemical carcinogenesis - reactive oxygen species
